Target: Srrm1
Organism: Rattus norvegicus (translated from human by orthology)
Evidence: text mining, prediction, high-throughput screens or automatic expansion of pathway diagrams; not curated as such by hand
Identifier: B2RYB3

Text-mined or predicted regulation:
Phosphorylation at Ser211 by Gsk3b [KEA; PMID 17570479]
Phosphorylation at Ser220 by A6JJR8 [KEA; PMID 17570479]
Phosphorylation at Ser387 by Cdk1 [KEA; PMID 17570479]; Gsk3b [KEA; PMID 17570479]; Rps6ka3 [KEA; PMID 17570479]
Phosphorylation at Ser391 by Cdk1 [KEA; PMID 17570479]; Gsk3b [KEA; PMID 17570479]
Phosphorylation at Ser400 by Cdk1 [KEA; PMID 17570479]; Gsk3b [KEA; PMID 17570479]; Rps6ka3 [KEA; PMID 17570479]
Phosphorylation at Thr404 by Cdk1 [KEA; PMID 17570479]; Gsk3b [KEA; PMID 17570479]; Mapk1 [KEA; PMID 17570479]; A6JJR8 [KEA; PMID 17570479]
Phosphorylation at Ser427 by Prkacb [KEA; PMID 17570479]
Phosphorylation at Ser461 by Csnk1e [KEA; PMID 17570479]
Phosphorylation at Ser547 by Cdk1 [KEA; PMID 17570479]; Gsk3b [KEA; PMID 17570479]; Rps6ka3 [KEA; PMID 17570479]
Phosphorylation at Ser549 by Cdk1 [KEA; PMID 17570479]; Gsk3b [KEA; PMID 17570479]; A6JJR8 [KEA; PMID 17570479]; Rps6ka3 [KEA; PMID 17570479]; F7FJ32 [KEA; PMID 17570479]
Phosphorylation at Ser558 by Cdk1 [KEA; PMID 17570479]; Gsk3b [KEA; PMID 17570479]; Rps6ka3 [KEA; PMID 17570479]
Phosphorylation at Ser560 by Cdk1 [KEA; PMID 17570479]; Gsk3b [KEA; PMID 17570479]; A6JJR8 [KEA; PMID 17570479]; Rps6ka3 [KEA; PMID 17570479]; F7FJ32 [KEA; PMID 17570479]
Phosphorylation at Ser576 by Cdk1 [KEA; PMID 17570479]; Gsk3b [KEA; PMID 17570479]; A6JJR8 [KEA; PMID 17570479]
Phosphorylation at Thr578 by Cdk1 [KEA; PMID 17570479]; Gsk3b [KEA; PMID 17570479]; A6JJR8 [KEA; PMID 17570479]; F7FJ32 [KEA; PMID 17570479]
Phosphorylation at Thr585 by Cdk1 [KEA; PMID 17570479]; Gsk3b [KEA; PMID 17570479]; A6JJR8 [KEA; PMID 17570479]
Phosphorylation at Ser587 by Cdk1 [KEA; PMID 17570479]; Gsk3b [KEA; PMID 17570479]; A6JJR8 [KEA; PMID 17570479]; Rps6ka3 [KEA; PMID 17570479]; F7FJ32 [KEA; PMID 17570479]
Phosphorylation at Ser609 by Cdk1 [KEA; PMID 17570479]; Gsk3b [KEA; PMID 17570479]; Rps6ka3 [KEA; PMID 17570479]
Phosphorylation at Ser611 by Cdk1 [KEA; PMID 17570479]; Gsk3b [KEA; PMID 17570479]; A6JJR8 [KEA; PMID 17570479]
Phosphorylation at Thr618 by Prkg1 [KEA; PMID 17570479]
Phosphorylation at Ser620 by Cdk1 [KEA; PMID 17570479]; Gsk3b [KEA; PMID 17570479]; A6JJR8 [KEA; PMID 17570479]; Rps6ka3 [KEA; PMID 17570479]
Phosphorylation at Ser630 by Cdk1 [KEA; PMID 17570479]; Gsk3b [KEA; PMID 17570479]; A6JJR8 [KEA; PMID 17570479]; Rps6ka3 [KEA; PMID 17570479]
Phosphorylation at Ser632 by Cdk1 [KEA; PMID 17570479]; Gsk3b [KEA; PMID 17570479]; A6JJR8 [KEA; PMID 17570479]
Phosphorylation at Ser679 by Cdk1 [KEA; PMID 17570479]; Gsk3b [KEA; PMID 17570479]; A6JJR8 [KEA; PMID 17570479]
Phosphorylation at Ser710 by Cdk2 [KEA; PMID 17570479]
Phosphorylation at Ser741 by A6JJR8 [KEA; PMID 17570479]
Phosphorylation at Ser743 by Cdk1 [KEA; PMID 17570479]; A6JJR8 [KEA; PMID 17570479]
Phosphorylation at Ser759 by Cdk1 [KEA; PMID 17570479]; Gsk3b [KEA; PMID 17570479]
Phosphorylation at Ser772 by Cdk1 [KEA; PMID 17570479]; Gsk3b [KEA; PMID 17570479]; A6JJR8 [KEA; PMID 17570479]
Phosphorylation at Ser778 by Cdk2 [KEA; PMID 17570479]
Phosphorylation at Ser784 by Cdk1 [KEA; PMID 17570479]; Gsk3b [KEA; PMID 17570479]; A6JJR8 [KEA; PMID 17570479]
Phosphorylation at Ser794 by Cdk1 [KEA; PMID 17570479]; Gsk3b [KEA; PMID 17570479]; A6JJR8 [KEA; PMID 17570479]
Phosphorylation at Ser798 by Cdk1 [KEA; PMID 17570479]; Gsk3b [KEA; PMID 17570479]; Mapk1 [KEA; PMID 17570479]; A6JJR8 [KEA; PMID 17570479]
Phosphorylation at Ser800 by Cdk1 [KEA; PMID 17570479]; Gsk3b [KEA; PMID 17570479]
Phosphorylation at Ser805 by Prkacb [KEA; PMID 17570479]